UDP-alpha-D-glucuronate biosynthesis in Aporhodopirellula sallentina SM41

Class: Nucleotide-sugar biosynthesis. Proteins placed by automatic annotation (unreviewed entries).

Sub-pathway: UDP-alpha-D-glucuronate from UDP-alpha-D-glucose
Step 1 of 1: UDP-glucose 6-dehydrogenase (EC 1.1.1.22). Genes: RSSM_06285 (M5TSU4), RSSM_05889 (M5TU03)
  UDP-alpha-D-glucose + 2 NAD(+) + H2O = UDP-alpha-D-glucuronate + 2 NADH + 3 H(+) [RHEA:23596]
